Organism: Calamus simplicifolius
Source: MapMan bin assignment (PLAZA 5.0)

Genes assigned to this bin (7):
CALSI_Maker00002933, CALSI_Maker00013886, CALSI_Maker00034948, CALSI_Maker00041954, CALSI_Maker00042165, CALSI_Maker00045511, CALSI_Maker00046567

MapMan bin: Chromatin organisation > post-translational histone modification > histone deacetylation > HD1 histone deacetylase family > class-I histone deacetylase activities > SNL-HDA19 histone deacetylase complex > associated component SAP30
Identifier: 12.3.2.1.1.2.4
Parent bin: Chromatin organisation > post-translational histone modification > histone deacetylation > HD1 histone deacetylase family > class-I histone deacetylase activities > SNL-HDA19 histone deacetylase complex
